A KEGG organism pathway
Organism: Trachymyrmex septentrionalis (Eukaryotes > Animals > Insects > Hymenoptera)
Derived from the reference map by orthology, which does not show that the pathway is active here.
Only part of this genome's gene assignments is listed here.

## Interactions and regulation (reference wiring, genes placed by orthology)
  Diacylglycerol activates Pkc53E.
  Pkc53E activates trp by phosphorylation.
  Arachidonate activates trp.
  Calcium cation activates Pkc53E.
  D-myo-Inositol 1,4,5-trisphosphate activates Itpr.
  Calcium cation acts indirectly on trp.

## Genes
  Gprk1 (108752934): beta-adrenergic-receptor kinase [K00910; EC 2.7.11.15]
  Pkc53E (108747795): classical protein kinase C alpha type [K02677; EC 2.7.11.13]
  CaMKII (108751406): calcium/calmodulin-dependent protein kinase (CaM kinase) II [K04515; EC 2.7.11.17]
  Ggamma30A (108751776): guanine nucleotide-binding protein subunit gamma-e [K04547]
  Galphaq (108754066): guanine nucleotide-binding protein G(q) subunit alpha isoform X1 [K04634]
  Itpr (108751846): inositol 1,4,5-triphosphate receptor type 1 [K04958]
  trp (108752530): transient receptor potential protein-like [K04967]
  Gbeta76C (108749833): guanine nucleotide-binding protein subunit beta-2 isoform X1 [K07972]
  108755642: myosin-IIIb-like isoform X1 [K08834; EC 2.7.11.1]
  inaE (108756145): sn1-specific diacylglycerol lipase alpha [K13806; EC 3.1.1.116]

This pathway is Phototransduction - fly - Trachymyrmex septentrionalis.
KEGG pathway tsep04745
Class: Organismal Systems > Sensory system
